# Protein translocation > chloroplast > inner envelope TIC translocation system > translocation channel (Tic110)

Organism: Glycine max
Source: MapMan bin assignment (PLAZA 5.0)

Genes assigned to this bin (3):
- LOC100810328 (protein TIC110, chloroplastic)
- LOC100810630 (protein TIC110, chloroplastic)
- LOC100819780 (protein TIC110, chloroplastic)

Identifier: 23.1.3.2
Parent bin: Protein translocation > chloroplast > inner envelope TIC translocation system
